Ribosome - Agrobacterium pusense CFBP5875
KEGG pathway rpus03010
Organism: Agrobacterium pusense CFBP5875 (Prokaryotes > Bacteria > Alphaproteobacteria > Agrobacterium)
Genes are placed on KEGG's reference pathway by orthology. The organism may not use every step.
Class: Genetic Information Processing > Translation

Genes
  CFBP5875_11160: 16S ribosomal RNA [K01977]
  CFBP5875_12865: 16S ribosomal RNA [K01977]
  CFBP5875_18630: 16S ribosomal RNA [K01977]
  CFBP5875_20400: 16S ribosomal RNA [K01977]
  CFBP5875_11140: 23S ribosomal RNA [K01980]
  CFBP5875_12885: 23S ribosomal RNA [K01980]
  CFBP5875_18610: 23S ribosomal RNA [K01980]
  CFBP5875_20420: 23S ribosomal RNA [K01980]
  rrf (CFBP5875_11135): 5S ribosomal RNA [K01985]
  rrf (CFBP5875_12890): 5S ribosomal RNA [K01985]
  rrf (CFBP5875_18605): 5S ribosomal RNA [K01985]
  rrf (CFBP5875_20425): 5S ribosomal RNA [K01985]
  CFBP5875_20035: 30S ribosomal protein S1 [K02945]
  rpsB (CFBP5875_05765): 30S ribosomal protein S2 [K02967]
  rpsC (CFBP5875_08260): 30S ribosomal protein S3 [K02982]
  rpsD (CFBP5875_07910): 30S ribosomal protein S4 [K02986]
  CFBP5875_08205: 30S ribosomal protein S5 [K02988]
  CFBP5875_04185: 30S ribosomal protein S6 [K02990]
  rpsG (CFBP5875_08310): 30S ribosomal protein S7 [K02992]
  rpsH (CFBP5875_08220): 30S ribosomal protein S8 [K02994]
  rpsI (CFBP5875_05145): 30S ribosomal protein S9 [K02996]
  rpsJ (CFBP5875_08295): 30S ribosomal protein S10 [K02946]
  rpsK (CFBP5875_08175): 30S ribosomal protein S11 [K02948]
  CFBP5875_08315: 30S ribosomal protein S12 [K02950]
  rpsM (CFBP5875_08180): 30S ribosomal protein S13 [K02952]
  rpsN (CFBP5875_08225): 30S ribosomal protein S14 [K02954]
  rpsO (CFBP5875_13000): 30S ribosomal protein S15 [K02956]
  rpsP (CFBP5875_11925): 30S ribosomal protein S16 [K02959]
  rpsQ (CFBP5875_08245): 30S ribosomal protein S17 [K02961]
  rpsR (CFBP5875_04180): 30S ribosomal protein S18 [K02963]
  rpsS (CFBP5875_08270): 30S ribosomal protein S19 [K02965]
  CFBP5875_14165: 30S ribosomal protein S20 [K02968]
  rpsU (CFBP5875_14510): 30S ribosomal protein S21 [K02970]
  rpsU (CFBP5875_19825): 30S ribosomal protein S21 [K02970]
  CFBP5875_08355: 50S ribosomal protein L1 [K02863]
  rplB (CFBP5875_08275): 50S ribosomal protein L2 [K02886]
  CFBP5875_08290: 50S ribosomal protein L3 [K02906]
  rplD (CFBP5875_08285): 50S ribosomal protein L4 [K02926]
  rplE (CFBP5875_08230): 50S ribosomal protein L5 [K02931]
  CFBP5875_08215: 50S ribosomal protein L6 [K02933]
  CFBP5875_04170: 50S ribosomal protein L9 [K02939]
  CFBP5875_08350: 50S ribosomal protein L10 [K02864]
  rplK (CFBP5875_08360): 50S ribosomal protein L11 [K02867]
  CFBP5875_08345: 50S ribosomal protein L7/L12 [K02935]
  rplM (CFBP5875_05150): 50S ribosomal protein L13 [K02871]
  rplN (CFBP5875_08240): 50S ribosomal protein L14 [K02874]
  CFBP5875_08195: 50S ribosomal protein L15 [K02876]
  rplP (CFBP5875_08255): 50S ribosomal protein L16 [K02878]
  CFBP5875_08165: 50S ribosomal protein L17 [K02879]
  CFBP5875_08210: 50S ribosomal protein L18 [K02881]
  CFBP5875_11945: 50S ribosomal protein L19 [K02884]
  rplT (CFBP5875_13825): 50S ribosomal protein L20 [K02887]
  rplU (CFBP5875_12345): 50S ribosomal protein L21 [K02888]
  CFBP5875_08265: 50S ribosomal protein L22 [K02890]
  CFBP5875_08280: 50S ribosomal protein L23 [K02892]
  CFBP5875_08235: 50S ribosomal protein L24 [K02895]
  CFBP5875_09525: 50S ribosomal protein L25/general stress protein Ctc [K02897]
  CFBP5875_12340: 50S ribosomal protein L27 [K02899]
  CFBP5875_16965: 50S ribosomal protein L28 [K02902]
  CFBP5875_08250: 50S ribosomal protein L29 [K02904]
  rpmD (CFBP5875_08200): 50S ribosomal protein L30 [K02907]
  CFBP5875_17325: 50S ribosomal protein L31 [K02909]
  CFBP5875_13140: 50S ribosomal protein L32 [K02911]
  rpmG (CFBP5875_05390): 50S ribosomal protein L33 [K02913]
  CFBP5875_00305: 50S ribosomal protein L34 [K02914]
  rpmI (CFBP5875_13820): 50S ribosomal protein L35 [K02916]
  CFBP5875_17390: 50S ribosomal protein L36 [K02919]
